Pyruvate fermentation in Candidatus Pantoea soli

Class: Fermentation. Proteins placed by automatic annotation (unreviewed entries).

Sub-pathway: formate from pyruvate
Step 1 of 1: formate C-acetyltransferase (EC 2.3.1.54). Genes: pflB (D8B20_06220, A0A518XBG3)
  formate + acetyl-CoA = pyruvate + CoA [RHEA:11844]
